Methylglyoxal Metabolism in Mycobacterium setense DSM 45070
Subsystem of EMBL GEMs Mycobacterium setense DSM 45070, a genome-scale metabolic model of Mycobacterium setense DSM 45070. It holds 4 reactions and 7 genes.
The model file names no subsystems; reactions are grouped by the subsystem or pathway that their identifiers have in BiGG, VMH, KEGG or MetaCyc, so a group may be only a fragment of its pathway.

1. Hydroxyacylglutathione hydrolase, EC 3.1.2.6
   H2O + (R)-S-Lactoylglutathione -> Reduced glutathione + H+ + D-Lactate  (cytosol)
   Genes: WP_039378089.1 or WP_039380611.1 or WP_039380702.1

2. Methylglyoxal synthase, EC 4.2.3.3
   Dihydroxyacetone phosphate -> Methylglyoxal + Phosphate  (cytosol)
   Genes: WP_039313391.1 (can also be spontaneous)

3. Aldose reductase (methylglyoxal), EC 1.1.1.-
   H+ + Methylglyoxal + Nicotinamide adenine dinucleotide phosphate - reduced -> Acetol + Nicotinamide adenine dinucleotide phosphate  (cytosol)
   Genes: WP_039378959.1 or WP_039378960.1 or WP_039381454.1

4. L-Lactaldehyde:NADP+ 1-oxidoreductase, EC 1.2.1.49
   H+ + Methylglyoxal + Nicotinamide adenine dinucleotide phosphate - reduced -> L-Lactaldehyde + Nicotinamide adenine dinucleotide phosphate  (cytosol)